Citric Acid Cycle in Pelomonas puraquae CCUG 52769
Subsystem of EMBL GEMs Pelomonas puraquae CCUG 52769, a genome-scale metabolic model of Pelomonas puraquae CCUG 52769. It holds 11 reactions and 19 genes.
The model file names no subsystems; reactions are grouped by the subsystem or pathway that their identifiers have in BiGG, VMH, KEGG or MetaCyc, so a group may be only a fragment of its pathway.

reaction | equation | compartment | EC | gene rule | PMID
AKGDb: Oxoglutarate dehydrogenase (dihydrolipoamide S-succinyltransferase) | CoA + S Succinyldihydrolipoamide -> Succinyl-CoA + Dihydrolipoamide | cytosol | 2.3.1.61 | WP_088481854.1 | -
SUCOAS: Succinyl-CoA synthetase (ADP-forming) | ATP + CoA + Succinate <-> ADP + Phosphate + Succinyl-CoA | cytosol | 6.2.1.5 | WP_088484348.1 and WP_088484349.1 | -
FUM: Fumarase | Fumarate + H2O <-> L-Malate | cytosol | 4.2.1.2 | WP_088484830.1 or WP_088484832.1 | -
MDH: Malate dehydrogenase | L-Malate + NAD+ <-> H+ + NADH + Oxaloacetate | cytosol | 1.1.1.37 | WP_088481538.1 or WP_088485538.1 | -
CS: Citrate synthase | Acetyl-CoA + H2O + Oxaloacetate -> Citrate + CoA + H+ | cytosol | 2.3.3.3 | WP_088481531.1 | -
ACONT: Aconitase | Citrate <-> Isocitrate | cytosol | 4.2.1.3 | WP_088481546.1 or WP_088481643.1 | -
ACONTb: Aconitase (half-reaction B, Isocitrate hydro-lyase) | Cis-Aconitate + H2O <-> Isocitrate | cytosol | 4.2.1.3 | WP_088481546.1 or WP_088481643.1 | -
ICDHyr: Isocitrate dehydrogenase (NADP) | Isocitrate + NADP+ <-> 2-Oxoglutarate + CO2 + NADPH | cytosol | 1.1.1.42 | WP_088483195.1 or WP_088483197.1 | -
AKGDH: 2-Oxogluterate dehydrogenase | 2-Oxoglutarate + CoA + NAD+ -> CO2 + NADH + Succinyl-CoA | cytosol | 2.3.1.61 | (WP_088481853.1 and WP_088481854.1 and WP_088481855.1) or (WP_088481854.1 and WP_088481855.1 and WP_088483482.1) | -
ACONTa: Aconitase (half-reaction A, Citrate hydro-lyase) | Citrate <-> Cis-Aconitate + H2O | cytosol | 4.2.1.3 | WP_088481546.1 or WP_088481643.1 | -
SUCD1: Succinate dehydrogenase | FADH2 + Fumarate -> FAD + Succinate | cytosol | 1.3.5.1 | WP_088481533.1 and WP_088481534.1 and WP_088481535.1 and WP_088481536.1 | -